L-serine biosynthesis in Rhodobacter ferrooxidans

Class: Amino-acid biosynthesis. Proteins placed by automatic annotation (unreviewed entries).

Sub-pathway: L-serine from 3-phospho-D-glycerate
Step 1 of 3: phosphoglycerate dehydrogenase (EC 1.1.1.95). Genes: Rsw2DRAFT_0238 (C8RWR0)
  (2R)-3-phosphoglycerate + NAD(+) = 3-phosphooxypyruvate + NADH + H(+) [RHEA:12641]
Step 2 of 3: phosphoserine transaminase (EC 2.6.1.52). Genes: Rsw2DRAFT_0237 (C8RWQ9)
  O-phospho-L-serine + 2-oxoglutarate = 3-phosphooxypyruvate + L-glutamate [RHEA:14329]
Step 3 of 3: phosphoserine phosphatase (EC 3.1.3.3). Genes: Rsw2DRAFT_0236 (C8RWQ8)
  O-phospho-D-serine + H2O = D-serine + phosphate [RHEA:24873]
  O-phospho-L-serine + H2O = L-serine + phosphate [RHEA:21208]
